Chorismate biosynthesis in Marinilactibacillus piezotolerans

Class: Metabolic intermediate biosynthesis. Proteins placed by automatic annotation (unreviewed entries).

Sub-pathway: chorismate from D-erythrose 4-phosphate and phosphoenolpyruvate
Step 2 of 7: 3-dehydroquinate synthase (EC 4.2.3.4). Genes: aroB (SAMN04488569_101427, A0A1I3XGS6)
  7-phospho-2-dehydro-3-deoxy-D-arabino-heptonate = 3-dehydroquinate + phosphate [RHEA:21968]
Step 3 of 7: 3-dehydroquinate dehydratase (EC 4.2.1.10). Genes: aroQ (SAMN04488569_101422, A0A1I3XH78)
  3-dehydroquinate = 3-dehydroshikimate + H2O [RHEA:21096]
Step 4 of 7: shikimate dehydrogenase (NADP(+)) (EC 1.1.1.25). Genes: aroE (SAMN04488569_101424, A0A1I3XGI4)
  shikimate + NADP(+) = 3-dehydroshikimate + NADPH + H(+) [RHEA:17737]
Step 5 of 7: shikimate kinase (EC 2.7.1.71). Genes: aroK (SAMN04488569_101423, A0A1I3XH99)
  shikimate + ATP = 3-phosphoshikimate + ADP + H(+) [RHEA:13121]
Step 6 of 7: 3-phosphoshikimate 1-carboxyvinyltransferase (EC 2.5.1.19). Genes: aroA (SAMN04488569_101428, A0A1I3XGD4)
  3-phosphoshikimate + phosphoenolpyruvate = 5-O-(1-carboxyvinyl)-3-phosphoshikimate + phosphate [RHEA:21256]
Step 7 of 7: chorismate synthase (EC 4.2.3.5). Genes: aroC (SAMN04488569_101429, A0A1I3XGH2)
  5-O-(1-carboxyvinyl)-3-phosphoshikimate = chorismate + phosphate [RHEA:21020]
